L-phenylalanine biosynthesis in Allopusillimonas soli

Class: Amino-acid biosynthesis. Proteins placed by automatic annotation (unreviewed entries).

Sub-pathway: phenylpyruvate from prephenate
Step 1 of 1: prephenate dehydratase (EC 4.2.1.51); chorismate mutase (EC 5.4.99.5). Genes: pheA (H0A68_00315, A0A853F480)
  prephenate + H(+) = 3-phenylpyruvate + CO2 + H2O [RHEA:21648]
  chorismate = prephenate [RHEA:13897]
